Organism: Sphingobium wenxiniae LL03. Proteins placed by automatic annotation (unreviewed entries).

Sub-pathway: heme O from protoheme
Step 1 of 1: heme o synthase (EC 2.5.1.141). Genes: ctaB (L485_10765, T0GMW1)
  heme b + (2E,6E)-farnesyl diphosphate + H2O = Fe(II)-heme o + diphosphate [RHEA:28070]

Pathway: heme O biosynthesis (porphyrin-containing compound metabolism) in Sphingobium wenxiniae LL03.
